MapMan bin: Cell division > DNA replication > maturation
Species: Cucumis sativus
Database: MapMan bin assignment (MapMan store resource 536)
Identifier: 13.1.4
Parent bin: Cell division > DNA replication
Child terms with annotated genes: Cell division > DNA replication > maturation > ribonuclease H2 complex (3); Cell division > DNA replication > maturation > flap structure-specific endonuclease (FEN1) (1); Cell division > DNA replication > maturation > DNA ligase (LIG1) (1); Cell division > DNA replication > maturation > auxiliary factor (JHS1/DNA2) (1)

Cell division > DNA replication > maturation > ribonuclease H2 complex (3):
csav3_4g003460, csav3_1g046580, csav3_2g031270

Cell division > DNA replication > maturation > flap structure-specific endonuclease (FEN1) (1):
csav3_1g038240

Cell division > DNA replication > maturation > DNA ligase (LIG1) (1):
- csav3_6g014300

Cell division > DNA replication > maturation > auxiliary factor (JHS1/DNA2) (1):
- csav3_3g010270
